A KEGG organism pathway
Organism: Delphinus delphis (saddleback dolphin) (Eukaryotes > Animals > Mammals > Artiodactyla)
Derived from the reference map by orthology, which does not show that the pathway is active here.

[Interactions and regulation (reference wiring, genes placed by orthology)]
* APAF1 activates CASP9.
* CASP9 activates CASP3.
* 132428987 [CASP1] activates BID.
* TARDBP inhibits NDUFV1 group (NDUFV1, NDUFV2, NDUFV3, NDUFA1, NDUFA2, NDUFA3, COXFA4, COXFA4L2, NDUFA5, NDUFA6, NDUFA7, NDUFA8, NDUFA9, NDUFA10, NDUFAB1, NDUFA11, NDUFA12, NDUFA13, NDUFB2, NDUFB3, NDUFB4, NDUFB5, NDUFB7, NDUFB8, NDUFB9, NDUFB10, NDUFB11, NDUFS1, NDUFS2, NDUFS3, NDUFS4, NDUFS5, NDUFS6, NDUFS7, NDUFS8, NDUFC1, NDUFC2, 132437396 [NDUFC2]).
* BCL2L1 has lost its interaction with 132424235 [CYC].
* 132424235 [CYC] activates CASP9.
* BAX indirectly activates 132424235 [CYC].
* BAD indirectly activates 132424235 [CYC].
* BCL2 binds SOD1.
* SOD1 activates Superoxide/Hydrogen peroxide/Peroxynitrite.
* SOD1 inhibits BCL2, TOMM40/TOMM40L and VDAC1.
* SOD1 indirectly inhibits SDHA group (SDHA, SDHB, SDHC, 132426147 [SDHC], 132417523 [SDHD]) and COX4I1 group (COX4I1, COX4I2, COX5A, COX5B, COX6A1, COX6A2, COX6B1, COX6B2, COX6C, COX7A1, COX7A2L, COX7A2, COX7B, COX7B2, COX7C, COX8C).
* Superoxide/Hydrogen peroxide/Peroxynitrite inhibits SLC1A2.
* BCL2 has lost its interaction with 132424235 [CYC].
* ALS2 binds RAC1.
* ALS2 has lost its interaction with RAB5A.
* NOS2 activates Nitric oxide.
* PINK1 activates AGPAT4.
* The complex of TBK1 + TANK activates SMCR8 by phosphorylation.
* The complex of TBK1 + TANK has lost its interaction with OPTN and SQSTM1.
* SQSTM1 has lost its interaction with MAP1LC3B/MAP1LC3C/MAP1LC3A.
* OPTN has lost its interaction with MAP1LC3B/MAP1LC3C/MAP1LC3A.
* MTOR inhibits the complex of ULK1/ULK2 + ATG13 + RB1CC1 + ATG101 by phosphorylation.
* The complex of C9orf72 + WDR41 + SMCR8 activates RAB8A/RAB39B.
* RAB1A has lost its interaction with C9orf72.
* C9orf72 has lost its interaction with the complex of ULK1/ULK2 + ATG13 + RB1CC1 + ATG101.
* ATG2B/ATG2A binds WIPI1/WIPI2.
* SOD1 inhibits the complex of PSMA6 group (PSMA6, PSMA2, PSMA4, PSMA8, PSMA7, PSMA5, PSMA1, PSMA3, PSMB6, PSMB7, PSMB3, PSMB2, PSMB5, PSMB1, PSMB4) + PSMC2 group (PSMC2, PSMC1, PSMC4, PSMC6, PSMC3, PSMC5, PSMD2, PSMD1, PSMD3, PSMD12, PSMD11, PSMD6, PSMD7, PSMD13, PSMD4, PSMD14, PSMD8, ADRM1, SEM1) by phosphorylation.
* SOD1 has lost its interaction with PPP3CA group (PPP3CA, PPP3CC, PPP3CB, PPP3R2, PPP3R1).
* SOD1 inhibits DERL1.
* PPP3CA group has lost its interaction with TARDBP.
* TARDBP indirectly inhibits the complex of PSMA6 group + PSMC2 group.
* The complex of ULK1/ULK2 + ATG13 + ATG101 activates the complex of BECN1/BECN2 + PIK3R4 + NRBF2 + PIK3C3 + ATG14 by phosphorylation.
* The complex of BECN1/BECN2 + PIK3R4 + NRBF2 + PIK3C3 + ATG14 activates 1-Phosphatidyl-1D-myo-inositol 3-phosphate.
* 1-Phosphatidyl-1D-myo-inositol 3-phosphate activates WIPI1/WIPI2.
* NCBP1 binds RNA.
* 132418646 [NXF] binds RNA.
* ALYREF binds RNA.
* NXT2/NXT1 binds RNA.
* SRSF3/SRSF7 binds RNA.
* The complex of AGPAT4 + HDAC6 activates TARDBP by ubiquitination.
* TARDBP has lost its interaction with RNA.
* FUS has lost its interaction with RNA.
* ATXN2/ATXN2L has lost its interaction with RNA.
* HNRNPA1/HNRNPA2B1/132422333 [HNRNPA1_3] has lost its interaction with RNA.
* L-Glutamate activates GRIA1 group (GRIA1, GRIA2, GRIN1, GRIN2A, GRIN2B, GRIN2C, GRIN2D).
* SOD1 inhibits HSPA5 by phosphorylation.
* HSPA5 inhibits ATF6, ERN1 and EIF2AK3 by phosphorylation.
* ERN1 activates XBP1 and TRAF2.
* TRAF2 activates MAP3K5 and 132429390 [CASP12].
* ATF6 induces expression of DDIT3.
* EIF2AK3 activates EIF2S1.
* EIF2S1 activates ATF4.
* ATF4 induces expression of DDIT3.
* CHCHD10 has lost its interaction with TARDBP.
* VAPB inhibits ATF6 by phosphorylation.
* TNF activates TNFRSF1A/TNFRSF1B.
* TNFRSF1A/TNFRSF1B activates DAXX.
* DAXX activates MAP3K5.
* MAP3K5 activates MAP2K3 and MAP2K6 by phosphorylation.
* MAP2K6 activates MAPK13 group (MAPK13, MAPK14, MAPK12, MAPK11) by phosphorylation.
* MAPK13 group phosphorylates NEFL, NEFM and NEFH.
* NEFH inhibits KIF5B group (KIF5B, KIF5C, KIF5A, KLC3, KLC1, KLC2, KLC4).
* NEFM inhibits KIF5B group.
* NEFL inhibits KIF5B group.
* MAP2K3 activates MAPK13 group by phosphorylation.
* NOS1 activates Nitric oxide.
* NRG2/NRG3/NRG4 has lost its interaction with ERBB4.
* Copper activates SOD1.
* SOD1 activates Hydrogen peroxide.
* GPX2 group (GPX2, GPX7, GPX8, GPX3, GPX1, 132432717 [gpx], 132432752 [gpx]) activates H2O.
* CAT activates H2O.
* SOD1 activates Hydroxyl radical.
* Hydroxyl radical inhibits NEFL, NEFM and NEFH.
* SOD1 inhibits NEFL.
* PRPH binds NEFL, NEFM and NEFH.
* SOD1 inhibits the complex of HAP1 + DCTN1 group (DCTN1, DCTN2, DCTN3, DCTN4, DCTN5, DCTN6, ACTR1B, ACTR1A, ACTR10, 132419500 [DCTN6], 132424179 [ACTR10]) + DNAH2 group (DNAH2, DNAH9, DNAH17, DNAH5, DNAH7, DNAH11, DNAH1, DNAH12, DNAH8, DNAH6, DNAH10, DNAH3, DNAI1, DNAI2, DNAL1, DNAL4).

[Genes]
* SDHA (132423706): (RefSeq) succinate dehydrogenase [ubiquinone] flavoprotein subunit, mitochondrial isoform X1 [K00234; EC 1.3.5.1]
* SDHB (132427590): (RefSeq) succinate dehydrogenase [ubiquinone] iron-sulfur subunit, mitochondrial [K00235; EC 1.3.5.1]
* 132426147: succinate dehydrogenase (ubiquinone) cytochrome b560 subunit [K00236]
* SDHC (132438794): succinate dehydrogenase (ubiquinone) cytochrome b560 subunit [K00236]
* 132417523: succinate dehydrogenase [ubiquinone] cytochrome b small subunit, mitochondrial-like [K00237]
* UQCRFS1 (132416601): (RefSeq) cytochrome b-c1 complex subunit Rieske, mitochondrial [K00411; EC 7.1.1.8]
* CYC1 (132413352): ubiquinol-cytochrome c reductase cytochrome c1 subunit [K00413]
* UQCRC1 (132432266): ubiquinol-cytochrome c reductase core subunit 1 [K00414]
* UQCRC2 (132438064): ubiquinol-cytochrome c reductase core subunit 2 [K00415]
* UQCRH (132431764): ubiquinol-cytochrome c reductase subunit 6 [K00416]
* UQCRQ (132423293): ubiquinol-cytochrome c reductase subunit 8 [K00418]
* UQCR10 (132436527): ubiquinol-cytochrome c reductase subunit 9 [K00419]
* GPX2 (132419518): (RefSeq) glutathione peroxidase 2 [K00432; EC 1.11.1.9]
* GPX7 (132420582): (RefSeq) glutathione peroxidase 7 [K00432; EC 1.11.1.9]
* GPX8 (132422238): (RefSeq) probable glutathione peroxidase 8 isoform X1 [K00432; EC 1.11.1.9]
* GPX3 (132423141): (RefSeq) glutathione peroxidase 3 [K00432; EC 1.11.1.9]
* GPX1 (132432288): (RefSeq) glutathione peroxidase 1 [K00432; EC 1.11.1.9]
* 132432717: LOW QUALITY PROTEIN: epididymal secretory glutathione peroxidase-like [K00432; EC 1.11.1.9]
* 132432752: glutathione peroxidase 6-like [K00432; EC 1.11.1.9]
* PIK3C3 (132436251): (RefSeq) phosphatidylinositol 3-kinase catalytic subunit type 3 isoform X1 [K00914; EC 2.7.1.137]
* 132428987: caspase-1 [K01370; EC 3.4.22.36]
* APAF1 (132433973): apoptotic protease-activating factor [K02084]
* ATP5PB (132435175): F-type H+-transporting ATPase subunit b [K02127]
* ATP5MC1 (132414404): F-type H+-transporting ATPase subunit c [K02128]
* ATP5MC3 (132428541): F-type H+-transporting ATPase subunit c [K02128]
* ATP5MC2 (132433734): F-type H+-transporting ATPase subunit c [K02128]
* ATP5PF (132424607): F-type H+-transporting ATPase subunit 6 [K02131]
* ATP5F1A (132436257): F-type H+-transporting ATPase subunit alpha [K02132]
* ATP5F1B (132433793): (RefSeq) ATP synthase subunit beta, mitochondrial [K02133; EC 7.1.2.2]
* ATP5F1D (132422552): F-type H+-transporting ATPase subunit delta [K02134]
* ATP5F1C (132421022): F-type H+-transporting ATPase subunit gamma [K02136]
* ATP5PO (132424569): F-type H+-transporting ATPase subunit O [K02137]
* ATP5PD (132414915): F-type H+-transporting ATPase subunit d [K02138]
* BAD (132430030): Bcl-2-antagonist of cell death [K02158]
* BAX (132416829): apoptosis regulator BAX [K02159]
* BCL2 (132436327): apoptosis regulator Bcl-2 [K02161]
* CASP3 (132417611): (RefSeq) caspase-3 isoform X1 [K02187; EC 3.4.22.56]
* COX4I1 (132417113): cytochrome c oxidase subunit 4 [K02263]
* COX4I2 (132438568): cytochrome c oxidase subunit 4 [K02263]
* COX5A (132420823): cytochrome c oxidase subunit 5a [K02264]
* COX5B (132435211): cytochrome c oxidase subunit 5b [K02265]
* COX6A1 (132435935): cytochrome c oxidase subunit 6a [K02266]
* COX6A2 (132438185): cytochrome c oxidase subunit 6a [K02266]
* COX6B1 (132416206): cytochrome c oxidase subunit 6b [K02267]
* COX6B2 (132416598): cytochrome c oxidase subunit 6b [K02267]
* COX6C (132413176): cytochrome c oxidase subunit 6c [K02268]
* COX7A1 (132416191): cytochrome c oxidase subunit 7a [K02270]
* COX7A2L (132434952): cytochrome c oxidase subunit 7a [K02270]
* COX7A2 (132437102): cytochrome c oxidase subunit 7a [K02270]
* COX7B (132418432): cytochrome c oxidase subunit 7b [K02271]
* COX7B2 (132425997): cytochrome c oxidase subunit 7b [K02271]
* COX7C (132423440): cytochrome c oxidase subunit 7c [K02272]
* COX8C (132427861): cytochrome c oxidase subunit 8 [K02273]
* DAXX (132432093): death-associated protein 6 [K02308]
* PSMA1 (132429795): (RefSeq) proteasome subunit alpha type-1 [K02725; EC 3.4.25.1]
* PSMA2 (132430894): (RefSeq) proteasome subunit alpha type-2 isoform X1 [K02726; EC 3.4.25.1]
* PSMA3 (132420243): (RefSeq) proteasome subunit alpha type-3 [K02727; EC 3.4.25.1]
* PSMA4 (132420790): (RefSeq) proteasome subunit alpha type-4 [K02728; EC 3.4.25.1]
* PSMA5 (132434940): (RefSeq) proteasome subunit alpha type-5 isoform X1 [K02729; EC 3.4.25.1]
* PSMA6 (132420336): (RefSeq) proteasome subunit alpha type-6 [K02730; EC 3.4.25.1]
* PSMA8 (132436601): (RefSeq) proteasome subunit alpha-type 8 isoform X1 [K02731; EC 3.4.25.1]
* PSMA7 (132438960): (RefSeq) proteasome subunit alpha type-7 [K02731; EC 3.4.25.1]
* PSMB1 (132436772): (RefSeq) proteasome subunit beta type-1 [K02732; EC 3.4.25.1]
* PSMB2 (132430040): (RefSeq) proteasome subunit beta type-2 [K02734; EC 3.4.25.1]
* PSMB3 (132414312): (RefSeq) proteasome subunit beta type-3 [K02735; EC 3.4.25.1]
* PSMB4 (132422539): (RefSeq) proteasome subunit beta type-4 [K02736; EC 3.4.25.1]
* PSMB5 (132420423): (RefSeq) proteasome subunit beta type-5 [K02737; EC 3.4.25.1]
* PSMB6 (132415210): (RefSeq) proteasome subunit beta type-6 [K02738; EC 3.4.25.1]
* PSMB7 (132427078): (RefSeq) proteasome subunit beta type-7 [K02739; EC 3.4.25.1]
* PSMD2 (132424876): 26S proteasome regulatory subunit N1 [K03028]
* PSMD4 (132436795): 26S proteasome regulatory subunit N10 [K03029]
* PSMD14 (132428605): 26S proteasome regulatory subunit N11 [K03030]
* PSMD8 (132415943): 26S proteasome regulatory subunit N12 [K03031]
* PSMD1 (132428307): 26S proteasome regulatory subunit N2 [K03032]
* PSMD3 (132414031): 26S proteasome regulatory subunit N3 [K03033]
* PSMD12 (132415016): 26S proteasome regulatory subunit N5 [K03035]
* PSMD11 (132414786): 26S proteasome regulatory subunit N6 [K03036]
* PSMD6 (132432428): 26S proteasome regulatory subunit N7 [K03037]
* PSMD7 (132416264): 26S proteasome regulatory subunit N8 [K03038]
* PSMD13 (132430213): 26S proteasome regulatory subunit N9 [K03039]
* PSMC2 (132430938): 26S proteasome regulatory subunit T1 [K03061]
* PSMC1 (132420055): 26S proteasome regulatory subunit T2 [K03062]
* PSMC4 (132417340): 26S proteasome regulatory subunit T3 [K03063]
* PSMC6 (132420271): 26S proteasome regulatory subunit T4 [K03064]
* PSMC3 (132429920): 26S proteasome regulatory subunit T5 [K03065]
* PSMC5 (132414755): 26S proteasome regulatory subunit T6 [K03066]
* TNF (132431776): tumor necrosis factor [K03156]
* TNFRSF1A (132433434): tumor necrosis factor receptor superfamily member 1A isoform X1 [K03158]
* TRAF2 (132426910): (RefSeq) TNF receptor-associated factor 2 [K03173; EC 2.3.2.27]
* EIF2S1 (132420188): translation initiation factor 2 subunit 1 [K03237]
* CAT (132429863): (RefSeq) catalase isoform X1 [K03781; EC 1.11.1.6]
* NDUFS1 (132428418): (RefSeq) NADH-ubiquinone oxidoreductase 75 kDa subunit, mitochondrial [K03934; EC 7.1.1.2]
* NDUFS2 (132438715): (RefSeq) NADH dehydrogenase [ubiquinone] iron-sulfur protein 2, mitochondrial [K03935; EC 7.1.1.2]
* NDUFS3 (132429924): (RefSeq) NADH dehydrogenase [ubiquinone] iron-sulfur protein 3, mitochondrial [K03936; EC 7.1.1.2]
* NDUFS4 (132422246): NADH dehydrogenase (ubiquinone) Fe-S protein 4 [K03937]
* NDUFS5 (132430451): NADH dehydrogenase (ubiquinone) Fe-S protein 5 [K03938]
* NDUFS6 (132423694): NADH dehydrogenase (ubiquinone) Fe-S protein 6 [K03939]
* NDUFS7 (132422556): (RefSeq) NADH dehydrogenase [ubiquinone] iron-sulfur protein 7, mitochondrial [K03940; EC 7.1.1.2]
* NDUFS8 (132430137): (RefSeq) NADH dehydrogenase [ubiquinone] iron-sulfur protein 8, mitochondrial isoform X1 [K03941; EC 7.1.1.2]
* NDUFV1 (132430132): (RefSeq) NADH dehydrogenase [ubiquinone] flavoprotein 1, mitochondrial [K03942; EC 7.1.1.2]
* NDUFV2 (132436143): (RefSeq) NADH dehydrogenase [ubiquinone] flavoprotein 2, mitochondrial [K03943; EC 7.1.1.2]
* NDUFV3 (132424531): NADH dehydrogenase (ubiquinone) flavoprotein 3 [K03944]
* NDUFA1 (132418015): NADH dehydrogenase (ubiquinone) 1 alpha subcomplex subunit 1 [K03945]
* NDUFA2 (132423221): NADH dehydrogenase (ubiquinone) 1 alpha subcomplex subunit 2 [K03946]
* NDUFA3 (132415922): NADH dehydrogenase (ubiquinone) 1 alpha subcomplex subunit 3 [K03947]
* COXFA4 (132431016): NADH dehydrogenase (ubiquinone) 1 alpha subcomplex subunit 4 [K03948]
* COXFA4L2 (132433810): NADH dehydrogenase (ubiquinone) 1 alpha subcomplex subunit 4 [K03948]
* NDUFA5 (132431173): NADH dehydrogenase (ubiquinone) 1 alpha subcomplex subunit 5 [K03949]
* NDUFA6 (132434129): NADH dehydrogenase (ubiquinone) 1 alpha subcomplex subunit 6 [K03950]
* NDUFA7 (132422724): NADH dehydrogenase (ubiquinone) 1 alpha subcomplex subunit 7 [K03951]
* NDUFA8 (132427095): NADH dehydrogenase (ubiquinone) 1 alpha subcomplex subunit 8 [K03952]
* NDUFA9 (132433428): NADH dehydrogenase (ubiquinone) 1 alpha subcomplex subunit 9 [K03953]
* NDUFA10 (132428259): NADH dehydrogenase (ubiquinone) 1 alpha subcomplex subunit 10 [K03954]
* NDUFAB1 (132438080): NADH dehydrogenase (ubiquinone) 1 alpha/beta subcomplex 1, acyl-carrier protein [K03955]
* NDUFA11 (132421746): NADH dehydrogenase (ubiquinone) 1 alpha subcomplex subunit 11 [K03956]
* NDUFB2 (132431248): NADH dehydrogenase (ubiquinone) 1 beta subcomplex subunit 2 [K03958]
* NDUFB3 (132428064): NADH dehydrogenase (ubiquinone) 1 beta subcomplex subunit 3 [K03959]
* NDUFB4 (132424721): NADH dehydrogenase (ubiquinone) 1 beta subcomplex subunit 4 [K03960]
* NDUFB5 (132424189): NADH dehydrogenase (ubiquinone) 1 beta subcomplex subunit 5 [K03961]
* NDUFB7 (132421796): NADH dehydrogenase (ubiquinone) 1 beta subcomplex subunit 7 [K03963]
* NDUFB8 (132439697): NADH dehydrogenase (ubiquinone) 1 beta subcomplex subunit 8 [K03964]
* NDUFB9 (132413262): NADH dehydrogenase (ubiquinone) 1 beta subcomplex subunit 9 [K03965]
* NDUFB10 (132438722): NADH dehydrogenase (ubiquinone) 1 beta subcomplex subunit 10 [K03966]
* NDUFC1 (132426172): NADH dehydrogenase (ubiquinone) 1 subunit C1 [K03967]
* NDUFC2 (132429648): NADH dehydrogenase (ubiquinone) 1 subunit C2 [K03968]
* 132437396: NADH dehydrogenase (ubiquinone) 1 subunit C2 [K03968]
* PPP3CA (132425767): (RefSeq) protein phosphatase 3 catalytic subunit alpha isoform X1 [K04348; EC 3.1.3.16]
* PPP3CC (132427543): (RefSeq) serine/threonine-protein phosphatase 2B catalytic subunit gamma isoform isoform X1 [K04348; EC 3.1.3.16]
* PPP3CB (132439924): (RefSeq) serine/threonine-protein phosphatase 2B catalytic subunit beta isoform isoform X1 [K04348; EC 3.1.3.16]
* ATF4 (132434094): cyclic AMP-dependent transcription factor ATF-4 [K04374]
* RAC1 (132438343): Ras-related C3 botulinum toxin substrate 1 [K04392]
* CASP9 (132427374): (RefSeq) caspase-9 isoform X1 [K04399; EC 3.4.22.62]
* MAP3K5 (132436900): (RefSeq) mitogen-activated protein kinase kinase kinase 5 isoform X1 [K04426; EC 2.7.11.25]
* MAP2K3 (132415388): (RefSeq) dual specificity mitogen-activated protein kinase kinase 3 [K04432; EC 2.7.12.2]
* MAP2K6 (132414985): (RefSeq) dual specificity mitogen-activated protein kinase kinase 6 isoform X1 [K04433; EC 2.7.12.2]
* MAPK13 (132432049): (RefSeq) mitogen-activated protein kinase 13 isoform X1 [K04441; EC 2.7.11.24]
* MAPK14 (132432051): (RefSeq) mitogen-activated protein kinase 14 isoform X1 [K04441; EC 2.7.11.24]
* MAPK12 (132434173): (RefSeq) mitogen-activated protein kinase 12 isoform X1 [K04441; EC 2.7.11.24]
* MAPK11 (132434174): (RefSeq) mitogen-activated protein kinase 11 isoform X1 [K04441; EC 2.7.11.24]
* TP53 (132415287): (RefSeq) cellular tumor antigen p53 [K04451]
* DDIT3 (132433816): DNA damage-inducible transcript 3 [K04452]
* UBQLN2 (132417967): ubiquilin [K04523]
* UBQLN1 (132427457): ubiquilin [K04523]
* UBQLN3 (132429089): ubiquilin [K04523]
* UBQLN4 (132437970): ubiquilin [K04523]
* AGPAT4 (132436797): (RefSeq) 1-acyl-sn-glycerol-3-phosphate acyltransferase delta isoform X1 [K04556; EC 2.3.2.31]
* SOD1 (132424590): (RefSeq) superoxide dismutase [Cu-Zn] [K04565; EC 1.15.1.1]
* CCS (132430106): copper chaperone for superoxide dismutase [K04569]
* BCL2L1 (132437731): (RefSeq) bcl-2-like protein 1 [K04570]
* NEFL (132426786): neurofilament light polypeptide [K04572]
* NEFM (132427557): neurofilament medium polypeptide (neurofilament 3) [K04573]
* NEFH (132436524): neurofilament heavy polypeptide [K04574]
* ALS2 (132428435): (RefSeq) alsin isoform X1 [K04575]
* HAP1 (132414134): huntingtin-associated protein 1 [K04647]
* DCTN1 (132435314): (RefSeq) dynactin subunit 1 isoform X1 [K04648]
* BID (132433392): BH3 interacting domain death agonist [K04726]
* 132429390: caspase 12 [K04741; EC 3.4.22.-]
* ERBB4 (132428391): (RefSeq) receptor tyrosine-protein kinase erbB-4 [K05085; EC 2.7.10.1]
* TNFRSF1B (132427283): tumor necrosis factor receptor superfamily member 1B isoform X1 [K05141]
* GRIA1 (132423120): glutamate receptor 1 [K05197]
* GRIA2 (132425695): glutamate receptor 2 [K05198]
* GRIN1 (132426900): glutamate receptor ionotropic, NMDA 1 [K05208]
* GRIN2A (132438768): glutamate receptor ionotropic, NMDA 2A [K05209]
* GRIN2B (132434439): glutamate receptor ionotropic, NMDA 2B [K05210]
* GRIN2C (132415170): glutamate receptor ionotropic, NMDA 2C [K05211]
* GRIN2D (132416873): glutamate receptor ionotropic, NMDA 2D [K05212]
* TBK1 (132433852): (RefSeq) serine/threonine-protein kinase TBK1 [K05410; EC 2.7.11.10]
* NRG2 (132423231): neuregulin 2 [K05456]
* NRG3 (132439884): neuregulin 3 [K05457]
* NRG4 (132420797): neuregulin 4 [K05458]
* SLC1A2 (132429872): solute carrier family 1 (glial high affinity glutamate transporter), member 2 [K05613]
* PINK1 (132427996): (RefSeq) serine/threonine-protein kinase PINK1, mitochondrial isoform X1 [K05688; EC 2.7.11.1]
* ACTG1 (132414321): (RefSeq) actin, cytoplasmic 2 [K05692]
* ACTB (132438365): (RefSeq) actin, cytoplasmic 1 [K05692]
* 132439203: actin, cytoplasmic 1-like [K05692]
* PFN1 (132415313): profilin [K05759]
* PFN3 (132421923): profilin [K05759]
* PFN2 (132425066): profilin [K05759]
* PFN4 (132435086): profilin [K05759]
* 138413962: profilin [K05759]
* VDAC1 (132423286): voltage-dependent anion channel protein 1 [K05862]
* PPP3R2 (132426827): serine/threonine-protein phosphatase 2B regulatory subunit [K06268]
* PPP3R1 (132434843): serine/threonine-protein phosphatase 2B regulatory subunit [K06268]
* ADRM1 (132438957): 26S proteasome regulatory subunit N13 [K06691]
* MTOR (132427114): (RefSeq) serine/threonine-protein kinase mTOR [K07203; EC 2.7.11.1]
* TUBAL3 (132418951): (RefSeq) tubulin alpha chain-like 3 [K07374]
* 132428350: tubulin alpha-4A chain [K07374]
* 132428769: tubulin alpha-1D chain-like [K07374]
* 132433649: tubulin alpha-1B chain [K07374]
* 132433650: tubulin alpha-1A chain [K07374]
* 132433651: tubulin alpha-1C chain-like [K07374]
* TUBA8 (132434364): (RefSeq) tubulin alpha-8 chain [K07374]
* 132436074: tubulin alpha-3 chain-like [K07374]
* 132436079: tubulin alpha-3 chain [K07374]
* 132416269: tubulin beta-3 chain isoform X1 [K07375]
* TUBB4A (132422694): (RefSeq) tubulin beta-4A chain [K07375]
* TUBB4B (132426891): (RefSeq) tubulin beta-4B chain [K07375]
* TUBB (132432655): (RefSeq) tubulin beta chain [K07375]
* 132432868: tubulin beta-2B chain [K07375]
* 132432869: tubulin beta-2A chain [K07375]
* TUBB6 (132436123): (RefSeq) tubulin beta-6 chain [K07375]
* TUBB1 (132438971): (RefSeq) tubulin beta-1 chain [K07375]
* PRPH (132434522): peripherin [K07607]
* RAB1A (132434853): Ras-related protein Rab-1A [K07874]
* RAB5A (132425120): Ras-related protein Rab-5A [K07887]
* RAB8A (132422944): (RefSeq) ras-related protein Rab-8A [K07901]
* RAB39B (132417958): Ras-related protein Rab-39B [K07925]
* ULK2 (132414772): (RefSeq) serine/threonine-protein kinase ULK2 [K08269; EC 2.7.11.1]
* ATG13 (132429905): autophagy-related protein 13 [K08331]
* PIK3R4 (132425097): (RefSeq) phosphoinositide 3-kinase regulatory subunit 4 [K08333; EC 2.7.11.1]
* BECN1 (132414673): beclin [K08334]
* BECN2 (132424711): beclin [K08334]
* 132424235: cytochrome c-like [K08738]
* ERN1 (132414283): (RefSeq) serine/threonine-protein kinase/endoribonuclease IRE1 [K08852; EC 2.7.11.1, 3.1.26.-]
* EIF2AK3 (132435252): (RefSeq) eukaryotic translation initiation factor 2-alpha kinase 3 [K08860; EC 2.7.11.1]
* XBP1 (132435978): X box-binding protein 1 [K09027]
* ATF6 (132438873): cyclic AMP-dependent transcription factor ATF-6 alpha [K09054]
* TPR (132413021): nucleoprotein TPR [K09291]
* HSPA5 (132427069): (RefSeq) endoplasmic reticulum chaperone BiP [K09490; EC 5.6.1.10]
* KIF5B (132421126): (RefSeq) kinesin-1 heavy chain [K10396; EC 5.6.1.3]
* KIF5C (132428649): (RefSeq) kinesin heavy chain [K10396; EC 5.6.1.3]
* KIF5A (132433819): (RefSeq) kinesin heavy chain isoform X1 [K10396; EC 5.6.1.3]
* KLC3 (132416096): kinesin light chain [K10407]
* KLC1 (132419958): kinesin light chain [K10407]
* KLC2 (132430097): kinesin light chain [K10407]
* KLC4 (132431988): kinesin light chain [K10407]
* DNAH2 (132414113): dynein axonemal heavy chain [K10408]
* DNAH9 (132414657): dynein axonemal heavy chain [K10408]
* DNAH17 (132414725): dynein axonemal heavy chain [K10408]
* DNAH5 (132422505): dynein axonemal heavy chain [K10408]
* DNAH7 (132428474): dynein axonemal heavy chain [K10408]
* DNAH11 (132430992): dynein axonemal heavy chain [K10408]
* DNAH1 (132431698): dynein axonemal heavy chain [K10408]
* DNAH12 (132431711): dynein axonemal heavy chain [K10408]
* DNAH8 (132432029): dynein axonemal heavy chain [K10408]
* DNAH6 (132435619): dynein axonemal heavy chain [K10408]
* DNAH10 (132435823): dynein axonemal heavy chain [K10408]
* DNAH3 (132438790): dynein axonemal heavy chain [K10408]
* DNAI1 (132427689): dynein axonemal intermediate chain 1 [K10409]
* DNAL1 (132420136): dynein axonemal light chain 1 [K10411]
* DNAL4 (132433342): dynein axonemal light chain 4 [K10412]
* DCTN2 (132433818): (RefSeq) dynactin subunit 2 [K10424]
* DCTN3 (132426712): (RefSeq) dynactin subunit 3 isoform X1 [K10425]
* DCTN4 (132423142): (RefSeq) dynactin subunit 4 [K10426]
* DCTN5 (132438083): (RefSeq) dynactin subunit 5 [K10427]
* DCTN6 (132417646): (RefSeq) dynactin subunit 6 [K10428]
* 132419500: dynactin subunit 6-like [K10428]
* MAP1LC3B (132416778): microtubule-associated protein 1 light chain [K10435]
* MAP1LC3C (132424699): microtubule-associated protein 1 light chain [K10435]
* MAP1LC3A (132438520): microtubule-associated protein 1 light chain [K10435]
* SETX (132426977): (RefSeq) probable helicase senataxin isoform X1 [K10706; EC 5.6.2.5, 5.6.2.3]
* VAPB (132438980): vesicle-associated membrane protein-associated protein B [K10707]
* SEM1 (132431027): 26 proteasome complex subunit DSS1 [K10881]
* DNAI2 (132414906): dynein axonemal intermediate chain 2 [K11143]
* NDUFB11 (132418551): NADH dehydrogenase (ubiquinone) 1 beta subcomplex subunit 11 [K11351]
* NDUFA12 (132433953): NADH dehydrogenase (ubiquinone) 1 alpha subcomplex subunit 12 [K11352]
* NDUFA13 (132422877): NADH dehydrogenase (ubiquinone) 1 alpha subcomplex subunit 13 [K11353]
* HDAC6 (132418578): (RefSeq) histone deacetylase 6 isoform X1 [K11407; EC 3.5.1.98]
* TOMM40 (132415811): mitochondrial import receptor subunit TOM40 [K11518]
* TOMM40L (132438753): mitochondrial import receptor subunit TOM40 [K11518]
* DERL1 (132413241): Derlin-1 [K11519]
* 132435160: E3 SUMO-protein ligase RanBP2 [K12172; EC 2.3.2.-]
* CHMP2B (132424626): charged multivesicular body protein 2B [K12192]
* TANK (132428607): TRAF family member-associated NF-kappa-B activator [K12650]
* 132422333: heterogeneous nuclear ribonucleoprotein A1 [K12741]
* HNRNPA1 (132433743): LOW QUALITY PROTEIN: heterogeneous nuclear ribonucleoprotein A1 [K12741]
* ALYREF (132414038): THO complex subunit 4 [K12881]
* NCBP1 (132427222): nuclear cap-binding protein subunit 1 [K12882]
* SRSF3 (132432045): serine/arginine-rich splicing factor 3 [K12892]
* SRSF7 (132434972): serine/arginine-rich splicing factor 7 [K12896]
* FUS (132438177): RNA-binding protein FUS [K13098]
* HNRNPA2B1 (132431081): heterogeneous nuclear ribonucleoprotein A2/B1 [K13158]
* MATR3 (132423243): matrin 3 [K13213]
* NOS1 (132436395): (RefSeq) nitric oxide synthase 1 [K13240; EC 1.14.13.39]
* NOS2 (132414758): (RefSeq) nitric oxide synthase, inducible [K13241; EC 1.14.13.39]
* VCP (132427274): transitional endoplasmic reticulum ATPase [K13525]
* SEC13 (132432511): protein transport protein SEC13 [K14004]
* 132418646: LOW QUALITY PROTEIN: nuclear RNA export factor 2-like [K14284]
* NXT2 (132417935): NTF2-related export protein 1/2 [K14285]
* NXT1 (132437818): NTF2-related export protein 1/2 [K14285]
* NUP50 (132434147): nuclear pore complex protein Nup50 [K14295]
* NUP153 (132432803): nuclear pore complex protein Nup153 [K14296]
* NUP98 (132429715): (RefSeq) nuclear pore complex protein Nup98-Nup96 isoform X1 [K14297]
* RAE1 (132438987): (RefSeq) mRNA export factor RAE1 [K14298]
* NUP133 (132440073): (RefSeq) nuclear pore complex protein Nup133 [K14300]
* NUP107 (132433873): (RefSeq) nuclear pore complex protein Nup107 isoform X1 [K14301]
* NUP37 (132433294): (RefSeq) nucleoporin Nup37 isoform X1 [K14302]
* NUP160 (132429928): (RefSeq) nuclear pore complex protein Nup160 [K14303]
* NUP85 (132414410): (RefSeq) nuclear pore complex protein Nup85 isoform X1 [K14304]
* NUP43 (132436854): (RefSeq) nucleoporin Nup43 isoform X1 [K14305]
* NUP62 (132416763): nuclear pore complex protein Nup62 [K14306]
* NUP62CL (132418907): nuclear pore complex protein Nup62 [K14306]
* 138414119: nuclear pore complex protein Nup62 [K14306]
* NUP58 (132413655): nucleoporin p58/p45 [K14307]
* NUP54 (132425891): nuclear pore complex protein Nup54 [K14308]
* NUP93 (132417208): nuclear pore complex protein Nup93 [K14309]
* NUP205 (132431225): (RefSeq) nuclear pore complex protein Nup205 isoform X1 [K14310]
* NUP188 (132427015): nuclear pore complex protein Nup188 [K14311]
* NUP155 (132423623): nuclear pore complex protein Nup155 [K14312]
* NUP35 (132428509): nuclear pore complex protein Nup53 [K14313]
* NUP210 (132432550): nuclear pore complex protein Nup210 [K14314]
* NUP210L (132437139): nuclear pore complex protein Nup210 [K14314]
* NDC1 (132432206): nucleoporin NDC1 [K14315]
* NUP214 (132426985): nuclear pore complex protein Nup214 [K14317]
* NUP88 (132415002): nuclear pore complex protein Nup88 [K14318]
* SQSTM1 (132422998): sequestosome 1 [K14381]
* ACTR1B (132435210): (RefSeq) beta-centractin [K16575]
* ACTR1A (132439666): (RefSeq) alpha-centractin isoform X1 [K16575]
* ACTR10 (132420245): (RefSeq) actin-related protein 10 isoform X1 [K16576]
* 132424179: LOW QUALITY PROTEIN: actin-related protein 10-like [K16576]
* ANG (132420463): angiogenin [K16631; EC 3.1.27.-]
* ANXA11 (132439898): annexin A7/11 [K17095]
* ANXA7 (132439927): annexin A7/11 [K17095]
* RB1CC1 (132440431): RB1-inducible coiled-coil protein 1 [K17589]
* ATG14 (132420255): beclin 1-associated autophagy-related key regulator [K17889]
* ATG2B (132420008): autophagy-related protein 2 [K17906]
* ATG2A (132430049): autophagy-related protein 2 [K17906]
* WIPI1 (132414510): autophagy-related protein 18 [K17908]
* WIPI2 (132438368): autophagy-related protein 18 [K17908]
* GLE1 (132427029): nucleoporin GLE1 [K18723]
* SPG11 (132420584): spatacsin [K19026]
* ATG101 (132433696): autophagy-related protein 101 [K19730]
* OPTN (132421090): optineurin [K19946]
* SIGMAR1 (132427446): sigma non-opioid intracellular receptor [K20719]
* MCU (132439941): calcium uniporter protein, mitochondrial [K20858]
* NRBF2 (132439996): nuclear receptor-binding factor 2 [K21246]
* ULK1 (132435800): (RefSeq) serine/threonine-protein kinase ULK1 [K21357; EC 2.7.11.1]
* CHCHD10 (132436056): coiled-coil-helix-coiled-coil-helix domain-containing protein 10 [K22759]
* FIG4 (132436998): phosphatidylinositol 3,5-bisphosphate 5-phosphatase [K22913; EC 3.1.3.-]
* TARDBP (132427079): TAR DNA-binding protein 43 [K23600]
* C9orf72 (132427424): guanine nucleotide exchange protein C9orf72 [K23609]
* WDR41 (132423484): WD repeat-containing protein 41 [K23610]
* SMCR8 (132414606): guanine nucleotide exchange protein SMCR8 [K23611]
* ATXN2 (132435883): ataxin-2 [K23625]
* ATXN2L (132438112): ataxin-2 [K23625]

This pathway is Amyotrophic lateral sclerosis - Delphinus delphis (saddleback dolphin).
KEGG pathway ddp05014
Class: Human Diseases > Neurodegenerative disease
